Carbohydrates and related molecules in Sulfurospirillum arsenophilum NBRC 109478
Subsystem of EMBL GEMs Sulfurospirillum arsenophilum NBRC 109478, a genome-scale metabolic model of Sulfurospirillum arsenophilum NBRC 109478. It holds 3 reactions and 3 genes.
The model file names no subsystems; reactions are grouped by the subsystem or pathway that their identifiers have in BiGG, VMH, KEGG or MetaCyc, so a group may be only a fragment of its pathway.

1. Aldehyde dehydrogenase  propanal  NAD (ALDD3)
   H2O + Nicotinamide adenine dinucleotide + Propanal → 2 H+ + Nicotinamide adenine dinucleotide - reduced + Propionate (n-C3:0)  (cytosol)
   Genes: WP_041956109.1

2. Arabinose reductase (ARABRr), EC 1.1.1.2, 1.1.1.21
   L-Arabinose + H+ + Nicotinamide adenine dinucleotide phosphate - reduced ⇌ Nicotinamide adenine dinucleotide phosphate + L Arabinitol  (cytosol)
   Genes: WP_041960356.1

3. Methyl cis aconitase (MCA)
   2-Methylcitrate ⇌ Methylisocitrate  (cytosol)
   Genes: WP_041958124.1